XMP biosynthesis via de novo pathway in Aspergillus avenaceus

Class: Purine metabolism. Proteins placed by automatic annotation (unreviewed entries).

Sub-pathway: XMP from IMP
Step 1 of 1: IMP dehydrogenase (EC 1.1.1.205). Genes: BDV25DRAFT_158551 (A0A5N6TPQ7)
  IMP + NAD(+) + H2O = XMP + NADH + H(+) [RHEA:11708]
